O-Antigen nucleotide sugar biosynthesis - Anarhichas minor (spotted wolffish)
KEGG pathway amir00541
Organism: Anarhichas minor (spotted wolffish) (Eukaryotes > Animals > Fishes > other Teleostei)
Derived from the reference map by orthology, which does not show that the pathway is active here.
Only part of this genome's gene assignments is listed here.
Class: Metabolism > Glycan biosynthesis and metabolism

GDP-L-Fuc biosynthesis, GDP-Man => GDP-L-Fuc (module M01016, complete in this genome):
1) GDP-mannose => GDP-4-dehydro-6-deoxy-D-mannose. GDP-mannose <=> GDP-4-dehydro-6-deoxy-D-mannose + H2O (R00888, EC 4.2.1.47). Catalysed by GDPmannose 4,6-dehydratase: gmds (142946870).
2) GDP-4-dehydro-6-deoxy-D-mannose => GDP-L-fucose. GDP-L-fucose + NADP+ <=> GDP-4-dehydro-6-deoxy-D-mannose + NADPH + H+ (R05692, EC 1.1.1.271). Catalysed by GDP-L-fucose synthase: 142946866.

Further reactions:
- UDP-glucose => UDP-glucuronate. UDP-glucose + H2O + 2 NAD+ <=> UDP-glucuronate + 2 NADH + 2 H+ (R00286, EC 1.1.1.22). Catalysed by UDPglucose 6-dehydrogenase: ugdh (142949381).
- UDP-N-acetyl-alpha-D-glucosamine => N-Acetyl-D-mannosamine. UDP-N-acetyl-alpha-D-glucosamine + H2O <=> N-Acetyl-D-mannosamine + UDP (R00414, EC 3.2.1.183). Catalysed by bifunctional UDP-N-acetylglucosamine 2-epimerase / N-acetylmannosamine kinase: gne (142948366).
- N-Acetyl-D-mannosamine => N-Acetyl-D-mannosamine 6-phosphate. ATP + N-Acetyl-D-mannosamine <=> ADP + N-Acetyl-D-mannosamine 6-phosphate (R02705, EC 2.7.1.60). Catalysed by bifunctional UDP-N-acetylglucosamine 2-epimerase / N-acetylmannosamine kinase: gne.
- Ferricytochrome b5 => Ferrocytochrome b5. NADH + 2 Ferricytochrome b5 <=> NAD+ + 2 Ferrocytochrome b5 + H+ (R00100, EC 1.6.2.2). Catalysed by cytochrome-b5 reductase: cyb5r3 (142971082).
- N-Acetyl-alpha-D-glucosamine 1-phosphate => UDP-N-acetyl-alpha-D-glucosamine. UTP + N-Acetyl-alpha-D-glucosamine 1-phosphate <=> Diphosphate + UDP-N-acetyl-alpha-D-glucosamine (R00416, EC 2.7.7.23). Catalysed by UDP-N-acetylglucosamine/UDP-N-acetylgalactosamine diphosphorylase: uap1 (142946353).

Modules complete in this genome:
- GDP-L-Fuc biosynthesis, GDP-Man => GDP-L-Fuc (M01016)
